Organism: Luteimonas chenhongjianii. Proteins placed by automatic annotation (unreviewed entries).

Member: enoyl-[acyl-carrier-protein] reductase (NADH) (EC 1.3.1.9); trans-2-enoyl-CoA reductase (NAD(+)) (EC 1.3.1.44). Genes: fabV (CNR27_07135, A0A290XDM9)
  a 2,3-saturated acyl-[ACP] + NAD(+) = a (2E)-enoyl-[ACP] + NADH + H(+) [RHEA:10240]
  a 2,3-saturated acyl-CoA + NAD(+) = a (2E)-enoyl-CoA + NADH + H(+) [RHEA:18177]
Member: beta-ketoacyl-[acyl-carrier-protein] synthase III (EC 2.3.1.180). Genes: fabH (CNR27_07960, A0A290XE01)
  malonyl-[ACP] + acetyl-CoA + H(+) = 3-oxobutanoyl-[ACP] + CO2 + CoA [RHEA:12080]
Member: 3-oxoacyl-[acyl-carrier-protein] reductase (EC 1.1.1.100). Genes: fabG (CNR27_07975, A0A290XED5)
  a (3R)-hydroxyacyl-[ACP] + NADP(+) = a 3-oxoacyl-[ACP] + NADPH + H(+) [RHEA:17397]
Member: beta-ketoacyl-[acyl-carrier-protein] synthase I (EC 2.3.1.41); beta-ketoacyl-[acyl-carrier-protein] synthase II (EC 2.3.1.179). Genes: fabF (CNR27_07985, A0A290XE23)
  a fatty acyl-[ACP] + malonyl-[ACP] + H(+) = a 3-oxoacyl-[ACP] + holo-[ACP] + CO2 [RHEA:22836]
  (9Z)-hexadecenoyl-[ACP] + malonyl-[ACP] + H(+) = 3-oxo-(11Z)-octadecenoyl-[ACP] + holo-[ACP] + CO2 [RHEA:55040]
Other members. Genes: accB (CNR27_04880, A0A290XCL3), acpP (CNR27_07980, A0A290XE68), CNR27_04110 (A0A290XHT5)

Pathway: fatty acid biosynthesis (lipid metabolism) in Luteimonas chenhongjianii.
